Gut microbiome atlas model msp_1904: Nicotinate and nicotinamide metabolism
Organism: unclassified Bacteroides (metagenomic species pangenome msp_1904)
12 reactions.
The model file names no subsystems; reactions are grouped by the subsystem or pathway that their identifiers have in BiGG, VMH, KEGG or MetaCyc, so a group may be only a fragment of its pathway.

1. NAD+ phosphohydrolase (rxn00076), EC 3.6.1.22, 3.6.1.9
   H2O + NAD => AMP + Nicotinamide ribonucleotide  (cytosol)

2. Nicotinamide ribonucleotide phosphohydrolase (rxn01670), EC 3.1.3.5
   H2O + Nicotinamide ribonucleotide => Phosphate + H+ + N-Ribosylnicotinamide  (cytosol)

3. N-Ribosylnicotinamide:orthophosphate ribosyltransferase (rxn01646), EC 2.4.2.1
   Phosphate + N-Ribosylnicotinamide <=> Nicotinamide + Ribose 1-phosphate  (cytosol)

4. Nicotinate D-ribonucleoside:orthophosphate ribosyltransferase (rxn01647), EC 2.4.2.1
   Phosphate + Nicotinate D-ribonucleoside <=> Niacin + Ribose 1-phosphate  (cytosol)

5. ATP:NAD+ 2'-phosphotransferase (rxn00077), EC 2.7.1.23
   ATP + NAD => NADP + ADP  (cytosol)

6. L-aspartate oxidase (rxn00338), EC 1.4.3.16
   O2 + L-Aspartate => H2O2 + H+ + Iminoaspartate  (cytosol)

7. quinolinate synthase (rxn02988), EC 2.5.1.72
   Glycerone-phosphate + Iminoaspartate => 2 H2O + Phosphate + H+ + Quinolinate  (cytosol)

8. Nicotinate-nucleotide:pyrophosphate phosphoribosyltransferase (rxn02402), EC 2.4.2.19
   CO2 + PPi + Nicotinate ribonucleotide <=> 2 H+ + PRPP + Quinolinate  (cytosol)

9. Deamido-NAD+:L-glutamine amido-ligase (AMP-forming) (rxn00190), EC 6.3.5.1
   H2O + ATP + L-Glutamine + Deamido-NAD => NAD + PPi + AMP + L-Glutamate  (cytosol)

10. Deamino-NAD+ nucleotidohydrolase (rxn02154), EC 3.6.1.9, 3.6.1.22
   H2O + Deamido-NAD => AMP + Nicotinate ribonucleotide  (cytosol)

11. ATP:nicotinamide-nucleotide adenylyltransferase (rxn02155), EC 2.7.7.1, 2.7.7.18
   ATP + Nicotinate ribonucleotide <=> PPi + Deamido-NAD  (cytosol)

12. Nicotinate D-ribonucleotide phosphohydrolase (rxn02400), EC 3.1.3.5
   H2O + Nicotinate ribonucleotide => Phosphate + H+ + Nicotinate D-ribonucleoside  (cytosol)